Beta-alanine biosynthesis in Serinus canaria

Class: Amino-acid biosynthesis. Proteins placed by automatic annotation (unreviewed entries).

Member: dihydropyrimidine dehydrogenase (NADP(+)) (EC 1.3.1.2). Genes: DPYD (A0A8C9NDD4)
  5,6-dihydrouracil + NADP(+) = uracil + NADPH + H(+) [RHEA:18093]
  5,6-dihydrothymine + NADP(+) = thymine + NADPH + H(+) [RHEA:58284]
Member: dihydropyrimidine dehydrogenase (NADP(+)) (EC 1.3.1.2). Genes: DPYD (A0A8C9NFX5)
  5,6-dihydrothymine + NADP(+) = thymine + NADPH + H(+) [RHEA:58284]
  5,6-dihydrouracil + NADP(+) = uracil + NADPH + H(+) [RHEA:18093]
